# Pancreatic cancer - Lynx rufus (bobcat)
KEGG pathway lruf05212
Organism: Lynx rufus (bobcat) (Eukaryotes > Animals > Mammals > Carnivora)
Genes are placed on KEGG's reference pathway by orthology. The organism may not use every step.
Class: Human Diseases > Cancer: specific types

Infiltrating ductal adenocarcinoma is the most common malignancy of the pancreas. When most investigators use the term 'pancreatic cancer' they are referring to pancreatic ductal adenocarcinoma (PDA). Normal duct epithelium progresses to infiltrating cancer through a series of histologically defined precursors (PanINs). The overexpression of HER-2/neu and activating point mutations in the K-ras gene occur early, inactivation of the p16 gene at an intermediate stage, and the inactivation of p53, SMAD4, and BRCA2 occur relatively late. Activated K-ras engages multiple effector pathways. Although EGF receptors are conventionally regarded as upstream activators of RAS proteins, they can also act as RAS signal transducers via RAS-induced autocrine activation of the EGFR family ligands. Moreover, PDA shows extensive genomic instability and aneuploidy. Telomere attrition and mutations in p53 and BRCA2 are likely to contribute to these phenotypes. Inactivation of the SMAD4 tumour suppressor gene leads to loss of the inhibitory influence of the transforming growth factor-beta signalling pathway.

Interactions and regulation (reference wiring, genes placed by orthology)
  Key: -> activation, -| inhibition, => induced expression, =| repressed expression, --- binding, -+- dissociation, ..> indirect effect, -/- lost interaction, ... state change.
  KRAS -> PIK3CD group (PIK3CD, PIK3CB, PIK3CA, PIK3R3, PIK3R1, PIK3R2); BRAF/RAF1/ARAF; RALGDS/124503890 [RALGDS]
  BRAF/RAF1/ARAF -> MAP2K1 (phosphorylation)
  MAP2K1 -> MAPK3/MAPK1; MAPK8/MAPK9/MAPK10 (phosphorylation)
  RALGDS/124503890 [RALGDS] -> RALA/RALB
  RALA/RALB -> RALBP1; PLD2/PLD1
  PLD2/PLD1 -> Phosphatidate
  RALBP1 -| RAC1 group (RAC1, CDC42, RAC2, RAC3, 124519312 [CDC42])
  Phosphatidylinositol-3,4,5-trisphosphate -> PIK3CD group; ARHGEF6; AKT3/AKT2/AKT1
  ARHGEF6 -> RAC1/RAC2/RAC3
  RAC1/RAC2/RAC3 -> NFKB1/RELA
  AKT3/AKT2/AKT1 -> CHUK/IKBKB/IKBKG (phosphorylation)
  AKT3/AKT2/AKT1 -| BAD; CASP9 (phosphorylation)
  BAD -| BCL2L1
  CHUK/IKBKB/IKBKG -> NFKB1/RELA
  TGFA -> EGFR
  EGFR --- ERBB2
  EGF -> EGFR
  the complex of ERBB2 + EGFR -> JAK1
  the complex of ERBB2 + EGFR ..> PIK3CD group
  PIK3CD group -> Phosphatidylinositol-3,4,5-trisphosphate
  AKT3/AKT2/AKT1 -> BCL2L1
  AKT3/AKT2/AKT1 ..> NFKB1/RELA
  AKT3/AKT2/AKT1 -> MTOR (phosphorylation)
  MTOR -> RPS6KB2/RPS6KB1
  NFKB1/RELA => VEGFA
  JAK1 -> STAT3; STAT1 (phosphorylation)
  STAT1 => VEGFA
  STAT3 => VEGFA
  124525759 [CDKN2A] -+- CDK4/CDK6 (missing interaction)
  CDK4/CDK6 --- CCND1
  TP53 -/- CDKN1A; GADD45A/GADD45B/GADD45G; BAX; BAK1; DDB2; POLK
  the complex of CDK4/CDK6 + CCND1 phosphorylates RB1
  RB1 -+- E2F1/E2F2/E2F3
  TGFB1/TGFB2/TGFB3 -> the complex of TGFBR1 + TGFBR2
  the complex of TGFBR1 + TGFBR2 -> SMAD2/SMAD3 (phosphorylation)
  SMAD2/SMAD3 --- SMAD4
  TGFBR1 --- TGFBR2
  BRCA2 --- RAD51

Genes
  PIK3CD (124514827): phosphatidylinositol-4,5-bisphosphate 3-kinase catalytic subunit alpha/beta/delta [K00922; EC 2.7.1.153]
  PIK3CB (124525968): phosphatidylinositol-4,5-bisphosphate 3-kinase catalytic subunit alpha/beta/delta [K00922; EC 2.7.1.153]
  PIK3CA (124527077): phosphatidylinositol-4,5-bisphosphate 3-kinase catalytic subunit alpha/beta/delta [K00922; EC 2.7.1.153]
  PLD2 (124519573): phospholipase D2 isoform X1 [K01115; EC 3.1.4.4]
  PLD1 (124525987): phospholipase D1 isoform X1 [K01115; EC 3.1.4.4]
  CDK4 (124501159): cyclin-dependent kinase 4 isoform X1 [K02089; EC 2.7.11.22]
  CDK6 (124523204): cyclin-dependent kinase 6 [K02091; EC 2.7.11.22]
  BAD (124505120): Bcl-2-antagonist of cell death [K02158]
  BAX (124510927): apoptosis regulator BAX [K02159]
  NFKB1 (124520800): nuclear factor NF-kappa-B p105 subunit [K02580]
  PIK3R3 (124514527): phosphoinositide-3-kinase regulatory subunit alpha/beta/delta [K02649]
  PIK3R1 (124517840): phosphoinositide-3-kinase regulatory subunit alpha/beta/delta [K02649]
  PIK3R2 (124523730): phosphoinositide-3-kinase regulatory subunit alpha/beta/delta [K02649]
  POLK (124518196): DNA polymerase kappa-like isoform X1 [K03511; EC 2.7.7.7]
  EGF (124520329): epidermal growth factor [K04357]
  EGFR (124523868): epidermal growth factor receptor isoform X1 [K04361; EC 2.7.10.1]
  BRAF (124524722): serine/threonine-protein kinase B-raf isoform X1 [K04365; EC 2.7.11.1]
  RAF1 (124523760): RAF proto-oncogene serine/threonine-protein kinase isoform X1 [K04366; EC 2.7.11.1]
  MAP2K1 (124508471): dual specificity mitogen-activated protein kinase kinase 1 [K04368; EC 2.7.12.2]
  MAPK3 (124517731): mitogen-activated protein kinase 3 isoform X1 [K04371; EC 2.7.11.24]
  MAPK1 (124519861): mitogen-activated protein kinase 1 [K04371; EC 2.7.11.24]
  TGFBR2 (124526598): TGF-beta receptor type-2 isoform X1 [K04388; EC 2.7.11.30]
  RAC1 (124519305): Ras-related C3 botulinum toxin substrate 1 [K04392]
  CDC42 (124514573): cell division control protein 42 homolog [K04393]
  124519312: cell division control protein 42 homolog [K04393]
  CASP9 (124514692): caspase 9 [K04399; EC 3.4.22.62]
  GADD45A (124515398): growth arrest and DNA damage-inducible protein GADD45 alpha [K04402]
  GADD45B (124523614): growth arrest and DNA damage-inducible protein GADD45 beta [K04402]
  GADD45G (124524872): growth arrest and DNA damage-inducible protein GADD45 gamma [K04402]
  MAPK8 (124506951): mitogen-activated protein kinase 8 isoform X1 [K04440; EC 2.7.11.24]
  MAPK9 (124514653): mitogen-activated protein kinase 9 isoform X1 [K04440; EC 2.7.11.24]
  MAPK10 (124520648): mitogen-activated protein kinase 10 isoform X1 [K04440; EC 2.7.11.24]
  TP53 (124519563): cellular tumor antigen p53 isoform X1 [K04451]
  AKT3 (124510270): RAC-gamma serine/threonine-protein kinase isoform X1 [K04456; EC 2.7.11.1]
  AKT2 (124511119): RAC-beta serine/threonine-protein kinase [K04456; EC 2.7.11.1]
  AKT1 (124512474): RAC-alpha serine/threonine-protein kinase [K04456; EC 2.7.11.1]
  CHUK (124507057): inhibitor of nuclear factor kappa-B kinase subunit alpha isoform X1 [K04467; EC 2.7.11.10]
  RAD51 (124508704): DNA repair protein RAD51 homolog 1 [K04482]
  SMAD2 (124517096): mothers against decapentaplegic homolog 2 [K04500]
  SMAD4 (124516988): mothers against decapentaplegic homolog 4 [K04501]
  CCND1 (124506147): G1/S-specific cyclin-D1 [K04503]
  BCL2L1 (124503169): bcl-2-like protein 1 isoform X1 [K04570]
  TGFBR1 (124502313): TGF-beta receptor type-1 isoform X1 [K04674; EC 2.7.11.30]
  RPS6KB2 (124505103): ribosomal protein S6 kinase beta-2 isoform X1 [K04688; EC 2.7.11.1]
  RPS6KB1 (124513164): ribosomal protein S6 kinase beta-1 isoform X1 [K04688; EC 2.7.11.1]
  STAT3 (124522098): signal transducer and activator of transcription 3 [K04692]
  RELA (124504954): transcription factor p65 [K04735]
  ERBB2 (124513327): receptor tyrosine-protein kinase erbB-2 isoform X1 [K05083; EC 2.7.10.1]
  VEGFA (124529172): vascular endothelial growth factor A [K05448]
  ARHGEF6 (124513949): rho guanine nucleotide exchange factor 6 isoform X1 [K05729]
  RB1 (124512196): retinoblastoma-associated protein [K06618]
  E2F3 (124528848): transcription factor E2F3 [K06620]
  124525759: cyclin-dependent kinase inhibitor 2A [K06621]
  CDKN1A (124528296): cyclin-dependent kinase inhibitor 1A [K06625]
  MTOR (124514798): serine/threonine-protein kinase mTOR [K07203; EC 2.7.11.1]
  IKBKB (124521298): inhibitor of nuclear factor kappa-B kinase subunit beta isoform X1 [K07209; EC 2.7.11.10]
  IKBKG (124525847): NF-kappa-B essential modulator isoform X1 [K07210]
  KRAS (124502703): GTPase KRas [K07827]
  RALA (124523651): ras-related protein Ral-A [K07834]
  RALB (124514605): ras-related protein Ral-B [K07835]
  RAC2 (124501030): Ras-related C3 botulinum toxin substrate 2 [K07860]
  RAC3 (124522479): Ras-related C3 botulinum toxin substrate 3 [K07861]
  124503890: ral guanine nucleotide dissociation stimulator-like [K08732]
  RALGDS (124525632): ral guanine nucleotide dissociation stimulator isoform X1 [K08732]
  RALBP1 (124519890): ralA-binding protein 1 isoform X1 [K08773]
  TGFA (124503927): transforming growth factor, alpha [K08774]
  BRCA2 (124511444): breast cancer type 2 susceptibility protein homolog [K08775]
  ARAF (124509491): serine/threonine-protein kinase A-Raf [K08845; EC 2.7.11.1]
  E2F2 (124515072): transcription factor E2F2 [K09389]
  DDB2 (124504922): DNA damage-binding protein 2 isoform X1 [K10140]
  JAK1 (124515396): tyrosine-protein kinase JAK1 [K11217; EC 2.7.10.2]
  STAT1 (124515343): signal transducer and activator of transcription 1 [K11220]
  TGFB1 (124511094): transforming growth factor beta-1 [K13375]
  TGFB2 (124510378): transforming growth factor beta-2 [K13376]
  TGFB3 (124512625): transforming growth factor beta-3 [K13377]
  BAK1 (124528274): Bcl-2 homologous antagonist/killer [K14021]
  E2F1 (124503500): transcription factor E2F1 [K17454]
  SMAD3 (124508465): mothers against decapentaplegic homolog 3 [K23605]
